Organism: Shewanella denitrificans OS217. Proteins placed by automatic annotation (unreviewed entries).

Sub-pathway: sn-glycerol 3-phosphate from glycerol
Step 1 of 1: glycerol kinase (EC 2.7.1.30). Genes: glpK (Sden_0342, Q12SD9)
  glycerol + ATP = sn-glycerol 3-phosphate + ADP + H(+) [RHEA:21644]

Pathway: glycerol degradation via glycerol kinase pathway (polyol metabolism) in Shewanella denitrificans OS217.
